A KEGG organism pathway
Organism: Scedosporium apiospermum (Eukaryotes > Fungi > Ascomycetes > Sordariomycetes)
Projected from a reference pathway through KEGG orthologs, so not all of it need apply to this organism.

Genes
- SAPIO_CDS7340: Dynein heavy chain, cytoplasmic [K10413]
- SAPIO_CDS3109: WD domain-containing protein [K10415]
- SAPIO_CDS10087: hypothetical protein [K10416]
- SAPIO_CDS1398: hypothetical protein [K10418]
- SAPIO_CDS2869: Dynactin, 150 kDa isoform [K04648]
- SAPIO_CDS5962: Dynactin p62 family protein [K10426]
- SAPIO_CDS2692: hypothetical protein [K10427]
- SAPIO_CDS10838: hypothetical protein [K16575]
- SAPIO_CDS8200: hypothetical protein [K10364]
- SAPIO_CDS0800: F-actin-capping protein subunit beta [K10365]
- SAPIO_CDS7862: hypothetical protein [K16536]
- SAPIO_CDS2891: hypothetical protein [K07374]
- SAPIO_CDS3193: hypothetical protein [K07374]
- SAPIO_CDS5417: hypothetical protein [K07375]
- SAPIO_CDS10849: hypothetical protein [K10389]
- SAPIO_CDS7303: Kinesin heavy chain [K10396; EC 5.6.1.3]
- SAPIO_CDS8592: Kinesin heavy chain [K10392]
- SAPIO_CDS1340: Kinesin-like protein bimC [K10398]
- SAPIO_CDS3268: Kinesin-II 85 kDa subunit [K11498]
- SAPIO_CDS1258: Kinesin motor domain-containing protein [K10401]
- SAPIO_CDS4820: Kinesin motor domain containing protein [K10393]
- SAPIO_CDS4279: hypothetical protein [K10393]
- SAPIO_CDS0496: hypothetical protein [K10405; EC 5.6.1.4]
- SAPIO_CDS5598: Myosin-1 [K10356]
- SAPIO_CDS10384: Myosin-2 [K10357]
- SAPIO_CDS9925: Myosin-11 [K10352]
- SAPIO_CDS9600: hypothetical protein [K10355]
- SAPIO_CDS9663: hypothetical protein [K17945]

The pathway described above: Motor proteins - Scedosporium apiospermum
KEGG pathway sapo04814
Class: Cellular Processes > Cell motility
